Klb
Organism: Rattus norvegicus (translated from human by orthology)
Identifier: D3Z8T6

Regulation collected from pathway and interaction resources:
Fgf21 acts on Klb [CellTalkDB, HINT, HPRD; PMID 22442730, 19059246, 29342135]
A0A7U3L5J8 acts on Klb [CellTalkDB, EMBRACE, Fantom5, HINT, Ramilowski2015, connectomeDB2020, iTALK, talklr; PMID 22442730, 30944224]